# Pinene, camphor and geraniol degradation - Paracoccus albus
KEGG pathway pals00907
Organism: Paracoccus albus (Prokaryotes > Bacteria > Alphaproteobacteria > Paracoccus)
Projected from a reference pathway through KEGG orthologs, so not all of it need apply to this organism.
Only part of this genome's gene assignments is listed here.
Class: Metabolism > Metabolism of terpenoids and polyketides

## Reactions
  3-Hydroxy-3-(4-methylpent-3-en-1-yl)glutaryl-CoA => 7-Methyl-3-oxo-6-octenoyl-CoA. 3-Hydroxy-3-(4-methylpent-3-en-1-yl)glutaryl-CoA <=> 7-Methyl-3-oxo-6-octenoyl-CoA + Acetate (R08090, EC 4.1.3.4). Catalysed by hydroxymethylglutaryl-CoA lyase: PAF20_08080.
  7-Methyl-3-oxo-6-octenoyl-CoA => 5-Methylhex-4-enoyl-CoA. 7-Methyl-3-oxo-6-octenoyl-CoA + CoA <=> 5-Methylhex-4-enoyl-CoA + Acetyl-CoA (R08091, EC 2.3.1.16). Catalysed by acetyl-CoA acyltransferase: PAF20_13160.
  (2E)-5-Methylhexa-2,4-dienoyl-CoA => 3-Hydroxy-5-methylhex-4-enoyl-CoA. (2E)-5-Methylhexa-2,4-dienoyl-CoA + H2O <=> 3-Hydroxy-5-methylhex-4-enoyl-CoA (R08093, EC 4.2.1.17). Catalysed by 3-hydroxyacyl-CoA dehydrogenase / enoyl-CoA hydratase / 3-hydroxybutyryl-CoA epimerase: PAF20_09575.
  3-Hydroxy-5-methylhex-4-enoyl-CoA => 5-Methyl-3-oxo-4-hexenoyl-CoA. 3-Hydroxy-5-methylhex-4-enoyl-CoA + NAD+ <=> 5-Methyl-3-oxo-4-hexenoyl-CoA + NADH + H+ (R08094, EC 1.1.1.35). Catalysed by 3-hydroxyacyl-CoA dehydrogenase / enoyl-CoA hydratase / 3-hydroxybutyryl-CoA epimerase: PAF20_09575.
  5-Methyl-3-oxo-4-hexenoyl-CoA => 3-Methylcrotonyl-CoA. 5-Methyl-3-oxo-4-hexenoyl-CoA + CoA <=> 3-Methylcrotonyl-CoA + Acetyl-CoA (R08095, EC 2.3.1.16). Catalysed by acetyl-CoA acyltransferase: PAF20_13160.
  cis-2-Methyl-5-isopropylhexa-2,5-dienoyl-CoA => 3-Hydroxy-2,6-dimethyl-5-methylene-heptanoyl-CoA. cis-2-Methyl-5-isopropylhexa-2,5-dienoyl-CoA + H2O <=> 3-Hydroxy-2,6-dimethyl-5-methylene-heptanoyl-CoA (R06411, EC 4.2.1.17). Catalysed by 3-hydroxyacyl-CoA dehydrogenase / enoyl-CoA hydratase / 3-hydroxybutyryl-CoA epimerase: PAF20_09575.
  trans-2-Methyl-5-isopropylhexa-2,5-dienoyl-CoA => 3-Hydroxy-2,6-dimethyl-5-methylene-heptanoyl-CoA. trans-2-Methyl-5-isopropylhexa-2,5-dienoyl-CoA + H2O <=> 3-Hydroxy-2,6-dimethyl-5-methylene-heptanoyl-CoA (R06412, EC 4.2.1.17). Catalysed by 3-hydroxyacyl-CoA dehydrogenase / enoyl-CoA hydratase / 3-hydroxybutyryl-CoA epimerase: PAF20_09575.
